# Vesicle trafficking > multi-pathway trafficking regulation > vesicle tethering > Golgin-mediated tethering > golgin (CASP)

Organism: Cucumis sativus
Source: MapMan bin assignment (MapMan store resource 536)

Genes assigned to this bin (1):
- csav3_1g043510

Identifier: 22.5.2.10.2
Parent bin: Vesicle trafficking > multi-pathway trafficking regulation > vesicle tethering > Golgin-mediated tethering
